# Protein export - Anoxybacillus flavithermus
KEGG pathway afl03060
Organism: Anoxybacillus flavithermus (Prokaryotes > Bacteria > Bacilli > Anoxybacillus)
Genes are placed on KEGG's reference pathway by orthology. The organism may not use every step.
Class: Genetic Information Processing > Folding, sorting and degradation

The protein export is the active transport of proteins from the cytoplasm to the exterior of the cell, or to the periplasmic compartment in Gram-negative bacteria. The sec dependent pathway is the general protein export system that transports newly synthesized proteins into or across the cell membrane. The translocation channel is formed from a conserved trimeric membrane protein complex, called the Sec61/SecY complex. The twin-arginine translocation (Tat) pathway is another protein transport system that transports folded proteins in bacteria, archaea, and chloroplasts. Many Tat systems comprise three functionally different membrane proteins, TatA, TatB, and TatC, but TatA and TatE seem to have overlapping functions, with TatA having by far the more important role.

## Genes
* secY (Aflv_0125): Preprotein translocase subunit SecY [K03076]
* secE (Aflv_0090): Preprotein translocase subunit SecE [K03073]
* secG (Aflv_2500): Preprotein translocase subunit SecG [K03075]
* Aflv_0722: Preprotein translocase subunits SecDF [K12257]
* Aflv_0717: Preprotein translocase subunit YajC [K03210]
* spoIIIJ (Aflv_1542): Stage III sporulation protein J essential for sigma-G activity [K03217]
* spoIIIJ (Aflv_2861): Stage III sporulation protein J, essential for sigma-G activity [K03217]
* secA (Aflv_2563): Preprotein translocase subunit SecA (ATPase, RNA helicase) [K03070; EC 7.4.2.8]
* secA (Aflv_2639): Preprotein translocase subunit SecA [K03070; EC 7.4.2.8]
* ffh (Aflv_1765): Signal recognition particle GTPase [K03106; EC 3.6.5.4]
* RNA_SCR (Aflv_R008): 4.5S RNA [K01983]
* ftsY (Aflv_1767): Signal recognition particle GTPase [K03110]
* tatA (Aflv_1457): Twin-arginine protein translocation pathway component TatAD [K03116]
* tatC (Aflv_1456): Twin-arginine protein translocation pathway component TatAD [K03118]
* Aflv_1758: Signal peptidase I [K03100; EC 3.4.21.89]
* lspA (Aflv_1810): Lipoprotein signal peptidase [K03101; EC 3.4.23.36]
